Organism: Flavobacterium aquicola. Proteins placed by automatic annotation (unreviewed entries).

Sub-pathway: CMP-3-deoxy-D-manno-octulosonate from 3-deoxy-D-manno-octulosonate and CTP
Step 1 of 1: 3-deoxy-manno-octulosonate cytidylyltransferase (EC 2.7.7.38). Genes: kdsB (C8P67_10423, A0A3E0EMF7)
  3-deoxy-alpha-D-manno-oct-2-ulosonate + CTP = CMP-3-deoxy-beta-D-manno-octulosonate + diphosphate [RHEA:23448]

Pathway: CMP-3-deoxy-D-manno-octulosonate biosynthesis (nucleotide-sugar biosynthesis) in Flavobacterium aquicola.
